A KEGG organism pathway
Organism: Methanoculleus chikugoensis (Prokaryotes > Archaea > Methanobacteriota > Methanoculleus)
Derived from the reference map by orthology, which does not show that the pathway is active here.
Only part of this genome's gene assignments is listed here.

[Genes]
* rpoA1 (MchiMG62_04260): DNA-directed RNA polymerase subunit A' [K03041; EC 2.7.7.6]
* rpoA2 (MchiMG62_04270): DNA-directed RNA polymerase subunit A'' [K03042; EC 2.7.7.6]
* rpoB (MchiMG62_04250): DNA-directed RNA polymerase subunit B [K03044; EC 2.7.7.6]
* MchiMG62_04240: DNA-directed RNA polymerase subunit B'' [K03045; EC 2.7.7.6]
* MchiMG62_20680: DNA-directed RNA polymerase subunit D [K03047; EC 2.7.7.6]
* MchiMG62_25610: DNA-directed RNA polymerase [K03049; EC 2.7.7.6]
* MchiMG62_22720: DNA-directed RNA polymerase subunit F [K03051; EC 2.7.7.6]
* rpoH (MchiMG62_04230): DNA-directed RNA polymerase subunit H [K03053; EC 2.7.7.6]
* MchiMG62_24810: hypothetical protein [K03056; EC 2.7.7.6]

This pathway is RNA polymerase - Methanoculleus chikugoensis.
KEGG pathway mchk03020
Class: Genetic Information Processing > Transcription
